Organism: Actinomadura rudentiformis. Proteins placed by automatic annotation (unreviewed entries).

Sub-pathway: protein N(6)-(lipoyl)lysine from octanoyl-[acyl-carrier-protein]
Step 1 of 2: lipoyl(octanoyl) transferase (EC 2.3.1.181). Genes: lipB (F8566_26140, A0A6H9YQY5)
  octanoyl-[ACP] + L-lysyl-[protein] = N(6)-octanoyl-L-lysyl-[protein] + holo-[ACP] + H(+) [RHEA:17665]
Step 2 of 2: lipoyl synthase (EC 2.8.1.8). Genes: lipA (F8566_26155, A0A6H9YHP9)
  [[Fe-S] cluster scaffold protein carrying a second [4Fe-4S](2+) cluster] + N(6)-octanoyl-L-lysyl-[protein] + 2 oxidized [2Fe-2S]-[ferredoxin] + 2 S-adenosyl-L-methionine + 4 H(+) = [[Fe-S] cluster scaffold protein] + N(6)-[(R)-dihydrolipoyl]-L-lysyl-[protein] + 4 Fe(3+) + 2 hydrogen sulfide + 2 5'-deoxyadenosine + 2 L-methionine + 2 reduced [2Fe-2S]-[ferredoxin] [RHEA:16585]

Pathway: protein lipoylation via endogenous pathway (protein modification) in Actinomadura rudentiformis.
